# Solute transport > carrier-mediated transport > fatty acid transporter (FAX)

Organism: Schrenkiella parvula
Source: MapMan bin assignment (PLAZA 5.0)

Genes assigned to this bin (3):
- Sp3g18510
- Sp4g06390
- Sp5g17760

Identifier: 24.2.21
Parent bin: Solute transport > carrier-mediated transport
